Pathway: C5-Branched dibasic acid metabolism - Reinekea forsetii
KEGG pathway rfo00660
Organism: Reinekea forsetii (Prokaryotes > Bacteria > other Gammaproteobacteria > Reinekea)
The steps and any description are KEGG's general ones. This genome's genes are matched to them by orthology.
Class: Metabolism > Carbohydrate metabolism

Isoleucine biosynthesis, pyruvate => 2-oxobutanoate (module M00535, partly present):
Step 1: Pyruvate => (R)-2-Methylmalate. Reaction R07399. No gene is listed for this step.
Step 2: (R)-2-Methylmalate <=> 2-Methylmaleate. (R)-2-Methylmalate <=> 2-Methylmaleate + H2O (R03896, EC 4.2.1.35). Catalysed by 3-isopropylmalate/(R)-2-methylmalate dehydratase large subunit: REIFOR_01994, REIFOR_02521; 3-isopropylmalate/(R)-2-methylmalate dehydratase small subunit: REIFOR_01993, REIFOR_02522.
Step 3: 2-Methylmaleate <=> D-erythro-3-Methylmalate. 2-Methylmaleate + H2O <=> D-erythro-3-Methylmalate (R03898, EC 4.2.1.35). Catalysed by 3-isopropylmalate/(R)-2-methylmalate dehydratase large subunit: REIFOR_01994, REIFOR_02521; 3-isopropylmalate/(R)-2-methylmalate dehydratase small subunit: REIFOR_01993, REIFOR_02522.
Step 4: D-erythro-3-Methylmalate <=> 2-Oxobutanoate. 2-Oxobutanoate + CO2 + NADH + H+ <=> D-erythro-3-Methylmalate + NAD+ (R00994, EC 1.1.1.85). Catalysed by 3-isopropylmalate dehydrogenase: REIFOR_01992.

Further reactions:
- Pyruvate => Parapyruvate. Parapyruvate <=> 2 Pyruvate (R00008, EC 4.1.3.17). Catalysed by 4-hydroxy-4-methyl-2-oxoglutarate aldolase: REIFOR_00529.
- Pyruvate => (S)-2-Acetolactate. (S)-2-Acetolactate + CO2 <=> 2 Pyruvate (R00226, EC 2.2.1.6). Catalysed by acetolactate synthase I/II/III large subunit: REIFOR_00429; acetolactate synthase I/III small subunit: REIFOR_00430.
- Itaconate <=> Itaconyl-CoA. ATP + Itaconate + CoA <=> ADP + Orthophosphate + Itaconyl-CoA (R02404, EC 6.2.1.5). Catalysed by succinyl-CoA synthetase alpha subunit: REIFOR_01568; succinyl-CoA synthetase beta subunit: REIFOR_01567.
